A KEGG organism pathway
Organism: Procambarus clarkii (red swamp crayfish) (Eukaryotes > Animals > other Arthropods > Crustaceans)
Projected from a reference pathway through KEGG orthologs, so not all of it need apply to this organism.

Reaction sequence 1 (genes listed for only part of it)
Step 1: L-Histidine => Urocanate. L-Histidine <=> Urocanate + Ammonia (R01168, EC 4.3.1.3). Catalysed by histidine ammonia-lyase: 123773879.
Step 2: Urocanate => 4-Imidazolone-5-propanoate. 4-Imidazolone-5-propanoate <=> Urocanate + H2O (R02914, EC 4.2.1.49). Catalysed by urocanate hydratase: 123775027.
Step 3: 4-Imidazolone-5-propanoate => N-Formimino-L-glutamate. 4-Imidazolone-5-propanoate + H2O <=> N-Formimino-L-glutamate (R02288, EC 3.5.2.7). Catalysed by imidazolonepropionase: 123760578.
Step 4: N-Formimino-L-glutamate => N-Formyl-L-glutamate. Reaction R02286. No gene is listed for this step.
Step 5: N-Formyl-L-glutamate => L-Glutamate. Reaction R00525. No gene is listed for this step.
  Alternative to steps 4-5: N-Formimino-L-glutamate <=> L-Glutamate. 5-Formiminotetrahydrofolate + L-Glutamate <=> Tetrahydrofolate + N-Formimino-L-glutamate (R02287, EC 2.1.2.5). Catalysed by glutamate formiminotransferase / formiminotetrahydrofolate cyclodeaminase: 123769008.

Further reactions
  Imidazole-4-acetaldehyde => Imidazole-4-acetate. Imidazole-4-acetaldehyde + NAD+ + H2O <=> Imidazole-4-acetate + NADH + H+ (R04065, EC 1.2.1.3). Catalysed by aldehyde dehydrogenase (NAD+): 123747085, 123755962, Aldh (123763709), 138358911; aldehyde dehydrogenase family 9 member A1: 123767126; aldehyde dehydrogenase family 7 member A1: Aldh7A1 (123760306).
  Carnosine => L-Histidine. Carnosine + H2O <=> beta-Alanine + L-Histidine (R01166, EC 3.4.13.18). Catalysed by cytosolic nonspecific dipeptidase: Cndp2 (123756117).
  L-Histidine => Histamine. L-Histidine <=> Histamine + CO2 (R01167, EC 4.1.1.22). Catalysed by histidine decarboxylase: Hdc (123745308).
  Methylimidazole acetaldehyde => Methylimidazoleacetic acid. Methylimidazole acetaldehyde + NAD+ + H2O <=> Methylimidazoleacetic acid + NADH + H+ (R04996, EC 1.2.1.5). Catalysed by aldehyde dehydrogenase (NAD(P)+): Aldh-III (123773017).
  Carnosine => beta-Alanyl-N(pi)-methyl-L-histidine. S-Adenosyl-L-methionine + Carnosine <=> S-Adenosyl-L-homocysteine + beta-Alanyl-N(pi)-methyl-L-histidine (R02144, EC 2.1.1.22). Catalysed by carnosine N-methyltransferase: 123755452.

Name of this pathway: Histidine metabolism - Procambarus clarkii (red swamp crayfish)
KEGG pathway pcla00340
Class: Metabolism > Amino acid metabolism

Modules complete in this genome
  Histidine degradation, histidine => N-formiminoglutamate => glutamate (M00045)
